# ABC transporters - Delphinapterus leucas (beluga whale)
KEGG pathway dle02010
Organism: Delphinapterus leucas (beluga whale) (Eukaryotes > Animals > Mammals > Artiodactyla)
Genes are placed on KEGG's reference pathway by orthology. The organism may not use every step.
Class: Environmental Information Processing > Membrane transport

## Genes
CFTR (111179250): cystic fibrosis transmembrane conductance regulator [K05031; EC 5.6.1.6]
ABCC8 (111165221): ATP-binding cassette sub-family C member 8 isoform X1 [K05032]
ABCC9 (111176836): ATP-binding cassette sub-family C member 9 isoform X1 [K05033]
ABCA1 (111188018): phospholipid-transporting ATPase ABCA1 isoform X1 [K05641]
ABCA2 (111177002): ATP-binding cassette sub-family A member 2 isoform X1 [K05642]
111184978: LOW QUALITY PROTEIN: ATP-binding cassette sub-family A member 17-like [K05643]
111185192: ATP-binding cassette sub-family A member 3 isoform X1 [K05643]
ABCA4 (111164063): retinal-specific phospholipid-transporting ATPase ABCA4 [K05644]
ABCA7 (111170536): LOW QUALITY PROTEIN: phospholipid-transporting ATPase ABCA7 [K05645]
ABCA12 (111172086): ATP-binding cassette sub-family A member 12 [K05646]
ABCA13 (111184573): LOW QUALITY PROTEIN: ATP-binding cassette sub-family A member 13 [K05647]
ABCA5 (111182898): ATP-binding cassette sub-family A member 5 isoform X1 [K05648]
TAP1 (111178660): antigen peptide transporter 1 isoform X1 [K05653; EC 7.4.2.14]
TAP2 (111178659): antigen peptide transporter 2 isoform X1 [K05654; EC 7.4.2.14]
ABCB8 (111176837): ATP-binding cassette sub-family B member 8, mitochondrial isoform X1 [K05655]
ABCB9 (111186901): ATP-binding cassette sub-family B member 9 isoform X1 [K05656]
ABCB10 (111163925): ATP-binding cassette sub-family B member 10, mitochondrial isoform X1 [K05657]
ABCB1 (111182162): ATP-dependent translocase ABCB1 [K05658; EC 7.6.2.2]
ABCB4 (111182170): phosphatidylcholine translocator ABCB4 isoform X1 [K05659; EC 7.6.2.2]
ABCB5 (111182579): LOW QUALITY PROTEIN: ATP-binding cassette sub-family B member 5 [K05660]
ABCB6 (111171841): ATP-binding cassette sub-family B member 6, mitochondrial [K05661]
ABCB7 (111178288): ATP-binding cassette sub-family B member 7, mitochondrial [K05662]
ABCB11 (111172832): bile salt export pump isoform X1 [K05664]
ABCC1 (111163524): multidrug resistance-associated protein 1 [K05665; EC 7.6.2.3]
ABCC2 (111172402): canalicular multispecific organic anion transporter 1 [K05666]
ABCC3 (111166405): LOW QUALITY PROTEIN: canalicular multispecific organic anion transporter 2 [K05667]
ABCC5 (111173403): multidrug resistance-associated protein 5 isoform X1 [K05668]
ABCC6 (111163525): multidrug resistance-associated protein 6 [K05669]
111176630: multidrug resistance-associated protein 1-like isoform X1 [K05670]
ABCC12 (111165012): LOW QUALITY PROTEIN: multidrug resistance-associated protein 9 [K05672]
ABCC4 (111176454): multidrug resistance-associated protein 4 isoform X1 [K05673]
ABCC10 (111178853): multidrug resistance-associated protein 7 isoform X1 [K05674]
ABCD1 (111170577): ATP-binding cassette sub-family D member 1 isoform X1 [K05675; EC 7.6.2.4]
ABCD2 (111174112): ATP-binding cassette sub-family D member 2 [K05676; EC 7.6.2.4]
ABCD3 (111164023): ATP-binding cassette sub-family D member 3 isoform X1 [K05677; EC 7.6.2.4]
ABCD4 (111176259): ATP-binding cassette sub-family D member 4 isoform X1 [K05678; EC 7.6.2.8]
ABCG1 (111163899): ATP-binding cassette sub-family G member 1 isoform X1 [K05679]
ABCG4 (111167471): ATP-binding cassette sub-family G member 4 isoform X1 [K05680]
ABCG2 (111179052): ATP-binding cassette sub-family G member 2 isoform X1 [K05681]
ABCG5 (111174820): LOW QUALITY PROTEIN: ATP-binding cassette sub-family G member 5 [K05683]
ABCG8 (111174723): ATP-binding cassette sub-family G member 8 [K05684]
DEFB1 (111173350): beta-defensin 1 isoform X1 [K23125]
